Tetrahydrobiopterin biosynthesis in Trichinella zimbabwensis

Class: Cofactor biosynthesis. Proteins placed by automatic annotation (unreviewed entries).

Other members. Genes: pts (T11_1708, A0A0V1HGU8)
